Pathway: Mismatch repair - Cellulosimicrobium sp. TH-20
KEGG pathway cet03430
Organism: Cellulosimicrobium sp. TH-20 (Prokaryotes > Bacteria > Actinomycetota > Cellulosimicrobium)
Derived from the reference map by orthology, which does not show that the pathway is active here.
Class: Genetic Information Processing > Replication and repair

Genes
  B8281_16915: ATP-dependent DNA helicase [K03657; EC 5.6.2.4]
  B8281_16935: DNA helicase [K03657; EC 5.6.2.4]
  B8281_17200: DNA helicase PcrA [K03657; EC 5.6.2.4]
  B8281_16455: exodeoxyribonuclease VII large subunit [K03601; EC 3.1.11.6]
  B8281_16460: exodeoxyribonuclease VII small subunit [K03602; EC 3.1.11.6]
  B8281_03965: single-stranded DNA-binding protein [K03111]
  B8281_15440: hypothetical protein [K03111]
  B8281_14425: DNA polymerase III subunit alpha [K02337; EC 2.7.7.7]
  B8281_03840: DNA polymerase III subunit beta [K02338; EC 2.7.7.7]
  B8281_06645: hypothetical protein [K02343; EC 2.7.7.7]
  B8281_10665: DNA polymerase III subunit delta [K02340; EC 2.7.7.7]
  B8281_00130: DNA polymerase III subunit delta' [K02341; EC 2.7.7.7]
  B8281_05750: hypothetical protein [K02342; EC 2.7.7.7]
  B8281_17385: DNA polymerase III subunit epsilon [K02342; EC 2.7.7.7]
  B8281_11400: endonuclease [K02342; EC 2.7.7.7]
  B8281_09555: DNA ligase (NAD(+)) LigA [K01972; EC 6.5.1.2]
